A KEGG organism pathway
Organism: Pseudomonas kribbensis (Prokaryotes > Bacteria > other Gammaproteobacteria > Pseudomonas)
Derived from the reference map by orthology, which does not show that the pathway is active here.
Only part of this genome's gene assignments is listed here.

Reactions
* L-Methionine => S-Adenosyl-L-methionine. Orthophosphate + Diphosphate + S-Adenosyl-L-methionine <=> ATP + L-Methionine + H2O (R00177, EC 2.5.1.6). Catalysed by S-adenosylmethionine synthetase: DLD99_26845.
* cis-beta-D-Glucosyl-2-hydroxycinnamate => cis-2-Hydroxycinnamate. cis-beta-D-Glucosyl-2-hydroxycinnamate + H2O <=> cis-2-Hydroxycinnamate + D-Glucose (R04998, EC 3.2.1.21). Catalysed by beta-glucosidase: DLD99_07210.
* 3-Dehydroshikimate => 3,5-Dehydroshikimate. 3-Dehydroshikimate + NADP+ <=> 3,5-Dehydroshikimate + NADPH + H+ (R12885, EC 1.1.1.25). Catalysed by shikimate dehydrogenase: DLD99_00140, DLD99_18585.

Name of this pathway: Biosynthesis of various plant secondary metabolites - Pseudomonas kribbensis
KEGG pathway pke00999
Class: Metabolism > Biosynthesis of other secondary metabolites
